Glyoxylate and dicarboxylate metabolism in unclassified Oscillospiraceae (metagenomic species pangenome msp_0605)
Subsystem of Gut microbiome atlas model msp_0605, a genome-scale metabolic model of unclassified Oscillospiraceae (metagenomic species pangenome msp_0605). It holds 9 reactions.
The model file names no subsystems; reactions are grouped by the subsystem or pathway that their identifiers have in BiGG, VMH, KEGG or MetaCyc, so a group may be only a fragment of its pathway.

- NAD + Formate => NADH + CO2 in the cytosol. Formate:NAD+ oxidoreductase (EC 1.2.1.2), no gene assigned.
- NAD + Glycine + Tetrahydrofolate <=> NADH + CO2 + NH3 + 5-10-Methylenetetrahydrofolate in the cytosol. glycine synthase (EC 2.1.2.10), no gene assigned.
- H2O + NAD + Glycolaldehyde => NADH + 2 H+ + Glycolate in the cytosol. glycolaldehyde:NAD+ oxidoreductase (EC 1.2.1.21), no gene assigned.
- O2 + Glycolate => H2O2 + Glyoxalate in the cytosol. (S)-2-Hydroxy-acid:oxygen 2-oxidoreductase (EC 1.1.3.15), no gene assigned.
- NADPH + Glyoxalate + H+ => NADP + Glycolate in the cytosol. Glycolate:NADP+ oxidoreductase (EC 1.1.1.79, 1.1.1.26), no gene assigned.
- H2O + 2-Phosphoglycolate => Phosphate + H+ + Glycolate in the cytosol. 2-Phosphoglycolate phosphohydrolase (EC 3.1.3.18), no gene assigned.
- NADH + H+ + Tartronate semialdehyde => NAD + Glycerate in the cytosol. (R)-Glycerate:NAD+ oxidoreductase (EC 1.1.1.60), no gene assigned.
- NADPH + H+ + Tartronate semialdehyde => NADP + Glycerate in the cytosol. (R)-Glycerate:NADP+ oxidoreductase (EC 1.1.1.60), no gene assigned.
- 2-Oxoglutarate + L-Glutamine + 2 H+ + 2 Reducedferredoxin => 2 L-Glutamate + 2 Oxidizedferredoxin in the cytosol. L-Glutamate:ferredoxin oxidoreductase (transaminating) (EC 1.4.7.1), no gene assigned.